RNA processing > pre-mRNA splicing > spliceosome-associated non-snRNP MOS4-associated complex (MAC) > associated components > component ISY1/MAC8
Triticum aestivum, MapMan bin assignment (PLAZA 5.0)

Identifier: 16.2.5.2.4
Parent bin: RNA processing > pre-mRNA splicing > spliceosome-associated non-snRNP MOS4-associated complex (MAC) > associated components

Genes assigned to this bin (5):
- LOC123059698 (pre-mRNA-splicing factor ISY1 homolog)
- LOC123067048 (pre-mRNA-splicing factor ISY1 homolog)
- LOC123127631 (pre-mRNA-splicing factor ISY1 homolog)
- LOC123137394 (pre-mRNA-splicing factor ISY1 homolog)
- LOC123144742 (pre-mRNA-splicing factor ISY1 homolog)
